L-lysine degradation via saccharopine pathway in Neptunomonas concharum

Class: Amino-acid degradation. Proteins placed by automatic annotation (unreviewed entries).

Sub-pathway: glutaryl-CoA from L-lysine
Step 6 of 6: dihydrolipoyllysine-residue succinyltransferase (EC 2.3.1.61). Genes: odhB (F0U83_05670, A0A5P1RAD0)
  N(6)-[(R)-dihydrolipoyl]-L-lysyl-[protein] + succinyl-CoA = N(6)-[(R)-S(8)-succinyldihydrolipoyl]-L-lysyl-[protein] + CoA [RHEA:15213]
